Riboflavin biosynthesis in Sedimenticola thiotaurini

Class: Cofactor biosynthesis. Proteins placed by automatic annotation (unreviewed entries).

Sub-pathway: 2-hydroxy-3-oxobutyl phosphate from D-ribulose 5-phosphate
Step 1 of 1: 3,4-dihydroxy-2-butanone-4-phosphate synthase (EC 4.1.99.12). Genes: ribB (AAY24_06345, A0A0F7JU05), ribB (AAY24_16890, A0A0F7JZK9)
  D-ribulose 5-phosphate = (2S)-2-hydroxy-3-oxobutyl phosphate + formate + H(+) [RHEA:18457]

Sub-pathway: 5-amino-6-(D-ribitylamino)uracil from GTP
Step 2 of 4: diaminohydroxyphosphoribosylaminopyrimidine deaminase (EC 3.5.4.26); 5-amino-6-(5-phosphoribosylamino)uracil reductase (EC 1.1.1.193). Genes: AAY24_16880 (A0A0F7K2G6)
  2,5-diamino-6-hydroxy-4-(5-phosphoribosylamino)-pyrimidine + H2O + H(+) = 5-amino-6-(5-phospho-D-ribosylamino)uracil + NH4(+) [RHEA:21868]
  5-amino-6-(5-phospho-D-ribitylamino)uracil + NADP(+) = 5-amino-6-(5-phospho-D-ribosylamino)uracil + NADPH + H(+) [RHEA:17845]

Sub-pathway: riboflavin from 2-hydroxy-3-oxobutyl phosphate and 5-amino-6-(D-ribitylamino)uracil
Step 1 of 2: 6,7-dimethyl-8-ribityllumazine synthase (EC 2.5.1.78). Genes: ribH (AAY24_16895, A0A0F7K1I6)
  (2S)-2-hydroxy-3-oxobutyl phosphate + 5-amino-6-(D-ribitylamino)uracil = 6,7-dimethyl-8-(1-D-ribityl)lumazine + phosphate + 2 H2O + H(+) [RHEA:26152]
